# A6HBB5
Organism: Rattus norvegicus (translated from human by orthology)
Evidence: text mining, prediction, high-throughput screens or automatic expansion of pathway diagrams; not curated as such by hand
Identifier: A6HBB5

Text-mined or predicted regulation:
Transcription factors without a cited paper, each regulates transcription of A6HBB5: A0A8I5ZMQ8, Egr1, Gata2 [PAZAR, DoRothEA confidence D]